Sulfur metabolism - Helicobacter winghamensis
KEGG pathway hwi00920
Organism: Helicobacter winghamensis (Prokaryotes > Bacteria > Campylobacterota > Helicobacter)
Derived from the reference map by orthology, which does not show that the pathway is active here.
Class: Metabolism > Energy metabolism

Sulfur is an essential element for life and the metabolism of organic sulfur compounds plays an important role in the global sulfur cycle. Sulfur occurs in various oxidation states ranging from +6 in sulfate to -2 in sulfide (H2S). Sulfate reduction can occur in both an energy consuming assimilatory pathway and an energy producing dissimilatory pathway. The assimilatory pathway, which is found in a wide range of organisms, produces reduced sulfur compounds for the biosynthesis of S-containing amino acids and does not lead to direct excretion of sulfide. In the dissimilatory pathway, which is restricted to obligatory anaerobic bacterial and archaeal lineages, sulfate (or sulfur) is the terminal electron acceptor of the respiratory chain producing large quantities of inorganic sulfide. Both pathways start from the activation of sulfate by reaction with ATP to form adenylyl sulfate (APS). In the assimilatory pathway APS is converted to 3'-phosphoadenylyl sulfate (PAPS) and then reduced to sulfite, and sulfite is further reduced to sulfide by the assimilatory sulfite reductase. In the dissimilatory pathway APS is directly reduced to sulfite, and sulfite is further reduced to sulfide by the dissimilatory sulfite reductase. The capacity for oxidation of sulfur is quite widespread among bacteria and archaea, comprising phototrophs and chemolithoautotrophs. The SOX (sulfur-oxidation) system is a well-known sulfur oxidation pathway and is found in both photosynthetic and non-photosynthetic sulfur-oxidizing bacteria. Green sulfur bacteria and purple sulfur bacteria carry out anoxygenic photosynthesis with reduced sulfur compounds such as sulfide and elemental sulfur, as well as thiosulfate (in some species with the SOX system), as the electron donor for photoautotrophic growth. In some chemolithoautotrophic sulfur oxidizers (such as Thiobacillus denitrificans), it has been suggested that dissimilatory sulfur reduction enzymes operate in the reverse direction, forming a sulfur oxidation pathway from sulfite to APS and then to sulfate.

Cysteine biosynthesis, serine => cysteine (module M00021, complete in this genome):
(1) L-Serine => O-Acetyl-L-serine. L-Serine + Acetyl-CoA <=> O-Acetyl-L-serine + CoA (R00586, EC 2.3.1.30). Catalysed by serine O-acetyltransferase: cysE (A0Z60_05315).
(2) O-Acetyl-L-serine + Hydrogen sulfide => L-Cysteine. O-Acetyl-L-serine + Hydrogen sulfide <=> L-Cysteine + Acetate (R00897, EC 2.5.1.47). Catalysed by cysteine synthase: cysK (A0Z60_02715).

Further reactions:
Sulfate <=> Adenylyl sulfate. ATP + Sulfate <=> Diphosphate + Adenylyl sulfate (R00529, EC 2.7.7.4). Catalysed by sulfate adenylyltransferase: A0Z60_02920.
3'-Phosphoadenylyl sulfate => Adenylyl sulfate. 3'-Phosphoadenylyl sulfate + H2O <=> Adenylyl sulfate + Orthophosphate (R00508, EC 3.1.3.7). Catalysed by 3'(2'), 5'-bisphosphate nucleotidase: A0Z60_07450.
Hydrogen sulfide => Polysulfide. n Hydrogen sulfide + n Quinone <=> Polysulfide + n Hydroquinone (R10152, EC 1.8.5.4). Catalysed by sulfide:quinone oxidoreductase: A0Z60_01515.
Thiosulfate <=> Hydrogen sulfide + Sulfite. Thiosulfate + Menaquinol <=> Sulfite + Hydrogen sulfide + Menaquinone (R10149, EC 1.8.5.5). Catalysed by thiosulfate reductase / polysulfide reductase chain A: phsA (A0Z60_06255).
L-Homoserine => O-Succinyl-L-homoserine. Succinyl-CoA + L-Homoserine <=> CoA + O-Succinyl-L-homoserine (R01777, EC 2.3.1.46). Catalysed by homoserine O-succinyltransferase/O-acetyltransferase: metA (A0Z60_06210).

Modules complete in this genome:
Cysteine biosynthesis, serine => cysteine (M00021)
